Vesicle trafficking > post-Golgi trafficking > vesicle tethering > GARP/EARP complexes > component VPS52/POK
Capsicum annuum, MapMan bin assignment (PLAZA 5.0)

Identifier: 22.3.4.8.2
Parent bin: Vesicle trafficking > post-Golgi trafficking > vesicle tethering > GARP/EARP complexes

Genes assigned to this bin (1):
- CAN.G473.93
